Oxidoreductases: acting on the CH-NH group of donors (EC 1.5) in the metabolic network seed_Seed99287_12_796 of Salmonella typhimurium (strain LT2 / SGSC1412 / ATCC 700720)

- L-Proline:NADP+ 5-oxidoreductase (rxn00931): L-proline + NADP(+) <=> (S)-1-pyrroline-5-carboxylate + NADPH + 2 H(+) [cytoplasm]. Genes: peg.410. EC 1.5.1.2
- L-Proline:NAD+ 5-oxidoreductase (rxn00929): L-proline + NAD(+) <=> NADH + (S)-1-pyrroline-5-carboxylate + 2 H(+) [cytoplasm]. Genes: peg.410. EC 1.5.1.2
- 5-methyltetrahydrofolate:NAD+ oxidoreductase (rxn04954): NADH + (6R)-5,10-methylene-5,6,7,8-tetrahydrofolate + H(+) <=> (6S)-5-methyl-5,6,7,8-tetrahydrofolate + NAD(+) [cytoplasm]. Genes: peg.4328. EC 1.5.1.54
- 5-methyltetrahydrofolate:NADP+ oxidoreductase (rxn00910): (6R)-5,10-methylene-5,6,7,8-tetrahydrofolate + NADPH + H(+) <=> (6S)-5-methyl-5,6,7,8-tetrahydrofolate + NADP(+) [cytoplasm]. Genes: peg.4328. EC 1.5.1.53, 1.5.1.20
- trans-4-Hydroxy-L-proline:(acceptor) oxidoreductase (rxn02359): FADH2 + 3 H(+) + (3R,5S)-1-pyrroline-3-hydroxy-5-carboxylate <=> FAD + trans-4-hydroxy-L-proline [cytoplasm]. Genes: peg.1189 and peg.1190. EC 1.5.-.-
- 5,6,7,8-tetrahydrobiopterin:NAD+ oxidoreductase (rxn01313): NADH + H(+) + (6R)-L-erythro-6,7-dihydrobiopterin <=> (6R)-L-erythro-5,6,7,8-tetrahydrobiopterin + NAD(+) [cytoplasm]. Genes: peg.610. EC 1.5.1.34
- 5,6,7,8-tetrahydrobiopterin:NADP+ oxidoreductase (rxn01314): (6R)-L-erythro-5,6,7,8-tetrahydrobiopterin + NADP(+) <=> NADPH + H(+) + (6R)-L-erythro-6,7-dihydrobiopterin [cytoplasm]. Genes: peg.610. EC 1.5.1.34
- 5,10-methylenetetrahydrofolate:NADP+ oxidoreductase (rxn00907): (6R)-5,10-methylene-5,6,7,8-tetrahydrofolate + NADP(+) <=> (6R)-5,10-methenyltetrahydrofolate + NADPH [cytoplasm]. Genes: peg.575. EC 1.5.1.5
- 5,6,7,8-tetrahydrofolate:NADP+ oxidoreductase (rxn12649): (6S)-5,6,7,8-tetrahydrofolate + 2 NADP(+) <=> 2 NADPH + 2 H(+) + folate [cytoplasm]. EC 1.5.1.3, 1.5.1.33
- 5,6,7,8-tetrahydrofolate:NADP+ oxidoreductase (rxn00686): (6S)-5,6,7,8-tetrahydrofolate + NADP(+) <=> NADPH + H(+) + 7,8-dihydrofolate [cytoplasm]. Genes: peg.90. EC 1.5.1.3
- Proline dehydrogenase (rxn09188): FADH2 + (S)-1-pyrroline-5-carboxylate + 3 H(+) <=> L-proline + FAD [cytoplasm]. Genes: peg.1189 and peg.1190. EC 1.5.-.-, 1.5.8, 1.5.99.8
- FMNH2:NADP+ oxidoreductase (rxn03975): FMN + NADPH => FMNH2 + NADP(+) + H(+) [cytoplasm]. Genes: peg.913. EC 1.5.1.38
- dihydrofolate:NADP+ oxidoreductase (rxn01602): NADP(+) + 7,8-dihydrofolate <=> NADPH + H(+) + folate [cytoplasm]. Genes: peg.90. EC 1.5.1.3
